Caprolactam degradation - Agromyces protaetiae
KEGG pathway agf00930
Organism: Agromyces protaetiae (Prokaryotes > Bacteria > Actinomycetota > Agromyces)
The steps and any description are KEGG's general ones. This genome's genes are matched to them by orthology.
Only part of this genome's gene assignments is listed here.
Class: Metabolism > Xenobiotics biodegradation and metabolism

Reactions
* epsilon-Caprolactone => 6-Hydroxyhexanoic acid. epsilon-Caprolactone + H2O <=> 6-Hydroxyhexanoic acid (R03751, EC 3.1.1.17). Catalysed by gluconolactonase: ET445_08915.
* (3S)-3-Hydroxyadipyl-CoA => 3-Oxoadipyl-CoA. (3S)-3-Hydroxyadipyl-CoA + NAD+ <=> 3-Oxoadipyl-CoA + NADH + H+ (R06941, EC 1.1.1.157, 1.1.1.35). Catalysed by 3-hydroxyacyl-CoA dehydrogenase: ET445_06035.
* Cyclohexyl isocyanide => N-Cyclohexylformamide. N-Cyclohexylformamide <=> Cyclohexyl isocyanide + H2O (R05771, EC 4.2.1.103). Catalysed by cyclohexyl-isocyanide hydratase: ET445_04695.
